1,2-propanediol degradation in Halobacillus mangrovi

Class: Polyol metabolism. Proteins placed by automatic annotation (unreviewed entries).

Member: phosphate propanoyltransferase (EC 2.3.1.222). Genes: HM131_05480 (A0A1W5ZSR3)
  propanoyl-CoA + phosphate = propanoyl phosphate + CoA [RHEA:28046]
